Pathway: Naphthalene degradation - Enterocloster clostridioformis
KEGG pathway eclf00626
Organism: Enterocloster clostridioformis (Prokaryotes > Bacteria > Clostridia > Enterocloster)
Derived from the reference map by orthology, which does not show that the pathway is active here.
Only part of this genome's gene assignments is listed here.
Class: Metabolism > Xenobiotics biodegradation and metabolism

Reactions
* 1-Hydroxymethylnaphthalene => 1-Naphthaldehyde. 1-Hydroxymethylnaphthalene + NAD+ <=> 1-Naphthaldehyde + NADH + H+ (R06917, EC 1.1.1.1). Catalysed by acetaldehyde dehydrogenase / alcohol dehydrogenase: adhE (QMP25_29640).
* (2-Naphthyl)methanol => 2-Naphthaldehyde. (2-Naphthyl)methanol + NAD+ <=> 2-Naphthaldehyde + NADH + H+ (R06927, EC 1.1.1.1). Catalysed by acetaldehyde dehydrogenase / alcohol dehydrogenase: adhE.
